DIRAS1: predicted functional interactions
Reactome functional interaction network. Organism: Homo sapiens.

- DIRAS1 has a predicted functional interaction (classifier score) with DIRAS2 (0.93), MAP3K6 (0.90), RAC2 (0.92).